DCAR_003429 targets
Daucus carota, PlantRegMap

Method: promoter scan with the factor's binding motif, no further support

Genes with the motif in their promoter (605):
DCAR_000309, DCAR_000312, DCAR_000389, DCAR_000459, DCAR_000474, DCAR_000559, DCAR_000639, DCAR_000651, DCAR_000690, DCAR_000804, DCAR_000806, DCAR_000810, DCAR_000831, DCAR_000871, DCAR_000879, DCAR_001021, DCAR_001108, DCAR_001233, DCAR_001287, DCAR_001381, DCAR_001435, DCAR_001488, DCAR_001520, DCAR_001538, DCAR_001599,
DCAR_001606, DCAR_001630, DCAR_001644, DCAR_001787, DCAR_001793, DCAR_001868, DCAR_001869, DCAR_001898, DCAR_001920, DCAR_001923, DCAR_001928, DCAR_002087, DCAR_002096, DCAR_002105, DCAR_002106, DCAR_002265, DCAR_002333, DCAR_002338, DCAR_002343, DCAR_002400, DCAR_002552, DCAR_002556, DCAR_002729, DCAR_002791, DCAR_002819,
DCAR_002839, DCAR_002875, DCAR_002913, DCAR_002924, DCAR_002940, DCAR_003072, DCAR_003295, DCAR_003326, DCAR_003416, DCAR_003497, DCAR_003671, DCAR_003725, DCAR_003736, DCAR_003789, DCAR_003968, DCAR_003975, DCAR_003986, DCAR_003992, DCAR_004060, DCAR_004211, DCAR_004232, DCAR_004283, DCAR_004317, DCAR_004330, DCAR_004471,
DCAR_004563, DCAR_004660, DCAR_004719, DCAR_004845, DCAR_005160, DCAR_005187, DCAR_005190, DCAR_005219, DCAR_005246, DCAR_005449, DCAR_005464, DCAR_005579, DCAR_005652, DCAR_005677, DCAR_005710, DCAR_005762, DCAR_005786, DCAR_005844, DCAR_005898, DCAR_005930, DCAR_005957, DCAR_005973, DCAR_006075, DCAR_006119, DCAR_006121,
DCAR_006147, DCAR_006179, DCAR_006250, DCAR_006293, DCAR_006327, DCAR_006332, DCAR_006353, DCAR_006771, DCAR_006832, DCAR_006848, DCAR_006859, DCAR_006888, DCAR_006889, DCAR_006908, DCAR_006942, DCAR_006951, DCAR_007087, DCAR_007106, DCAR_007158, DCAR_007168, DCAR_007175, DCAR_007213, DCAR_007229, DCAR_007242, DCAR_007257,
DCAR_007507, DCAR_007685, DCAR_007702, DCAR_007842, DCAR_007846, DCAR_007852, DCAR_007888, DCAR_007912, DCAR_007951, DCAR_007953, DCAR_007987, DCAR_008011, DCAR_008018, DCAR_008078, DCAR_008159, DCAR_008172, DCAR_008238, DCAR_008299, DCAR_008348, DCAR_008352, DCAR_008428, DCAR_008553, DCAR_008614, DCAR_008707, DCAR_008718,
DCAR_008737, DCAR_008758, DCAR_008768, DCAR_008804, DCAR_008902, DCAR_008988, DCAR_009015, DCAR_009115, DCAR_009201, DCAR_009225, DCAR_009261, DCAR_009329, DCAR_009356, DCAR_009547, DCAR_009567, DCAR_009655, DCAR_009785, DCAR_009806, DCAR_009813, DCAR_009892, DCAR_009934, DCAR_010060, DCAR_010076, DCAR_010108, DCAR_010167,
DCAR_010192, DCAR_010245, DCAR_010252, DCAR_010325, DCAR_010351, DCAR_010401, DCAR_010425, DCAR_010482, DCAR_010492, DCAR_010527, DCAR_010623, DCAR_010633, DCAR_010690, DCAR_010742, DCAR_010771, DCAR_010772, DCAR_010845, DCAR_010886, DCAR_011156, DCAR_011170, DCAR_011213, DCAR_011226, DCAR_011231, DCAR_011281, DCAR_011326,
DCAR_011329, DCAR_011397, DCAR_011584, DCAR_011627, DCAR_011723, DCAR_011786, DCAR_011801, DCAR_011805, DCAR_011814, DCAR_011925, DCAR_012079, DCAR_012082, DCAR_012083, DCAR_012164, DCAR_012168, DCAR_012216, DCAR_012218, DCAR_012234, DCAR_012295, DCAR_012304, DCAR_012452, DCAR_012477, DCAR_012591, DCAR_012639, DCAR_012841,
DCAR_012851, DCAR_012888, DCAR_012909, DCAR_012930, DCAR_013039, DCAR_013069, DCAR_013071, DCAR_013082, DCAR_013088, DCAR_013093, DCAR_013096, DCAR_013099, DCAR_013118, DCAR_013120, DCAR_013147, DCAR_013226, DCAR_013304, DCAR_013365, DCAR_013395, DCAR_013428, DCAR_013497, DCAR_013683, DCAR_013722, DCAR_013843, DCAR_013860,
DCAR_014026, DCAR_014032, DCAR_014115, DCAR_014129, DCAR_014140, DCAR_014146, DCAR_014169, DCAR_014209, DCAR_014417, DCAR_014427, DCAR_014600, DCAR_014700, DCAR_014719, DCAR_014820, DCAR_014828, DCAR_014906, DCAR_014976, DCAR_014989, DCAR_014997, DCAR_015095, DCAR_015268, DCAR_015315, DCAR_015328, DCAR_015407, DCAR_015420,
DCAR_015449, DCAR_015546, DCAR_015792, DCAR_015799, DCAR_015852, DCAR_015853, DCAR_015881, DCAR_016151, DCAR_016170, DCAR_016190, DCAR_016232, DCAR_016272, DCAR_016317, DCAR_016361, DCAR_016400, DCAR_016416, DCAR_016444, DCAR_016620, DCAR_016646, DCAR_016665, DCAR_016738, DCAR_016744, DCAR_016781, DCAR_016823, DCAR_016889,
DCAR_017051, DCAR_017081, DCAR_017114, DCAR_017164, DCAR_017171, DCAR_017254, DCAR_017271, DCAR_017283, DCAR_017335, DCAR_017385, DCAR_017430, DCAR_017535, DCAR_017629, DCAR_017647, DCAR_017697, DCAR_017707, DCAR_017726, DCAR_017906, DCAR_018012, DCAR_018042, DCAR_018240, DCAR_018343, DCAR_018374, DCAR_018416, DCAR_018422,
DCAR_018426, DCAR_018611, DCAR_018641, DCAR_018643, DCAR_018730, DCAR_018736, DCAR_018953, DCAR_019036, DCAR_019042, DCAR_019097, DCAR_019137, DCAR_019204, DCAR_019217, DCAR_019317, DCAR_019419, DCAR_019494, DCAR_019574, DCAR_019583, DCAR_019654, DCAR_019757, DCAR_019774, DCAR_019797, DCAR_019923, DCAR_019990, DCAR_020159,
DCAR_020177, DCAR_020179, DCAR_020256, DCAR_020316, DCAR_020400, DCAR_020573, DCAR_020601, DCAR_020726, DCAR_020739, DCAR_020788, DCAR_020833, DCAR_020840, DCAR_020851, DCAR_020923, DCAR_020927, DCAR_020965, DCAR_021028, DCAR_021035, DCAR_021086, DCAR_021164, DCAR_021267, DCAR_021299, DCAR_021308, DCAR_021325, DCAR_021385,
DCAR_021571, DCAR_021583, DCAR_021588, DCAR_021612, DCAR_021643, DCAR_021657, DCAR_021664, DCAR_021722, DCAR_021746, DCAR_021770, DCAR_021773, DCAR_021911, DCAR_021932, DCAR_021962, DCAR_021986, DCAR_022025, DCAR_022051, DCAR_022163, DCAR_022179, DCAR_022180, DCAR_022226, DCAR_022235, DCAR_022372, DCAR_022474, DCAR_022507,
DCAR_022533, DCAR_022589, DCAR_022606, DCAR_022618, DCAR_022654, DCAR_022810, DCAR_022909, DCAR_022983, DCAR_023062, DCAR_023120, DCAR_023137, DCAR_023140, DCAR_023241, DCAR_023320, DCAR_023363, DCAR_023383, DCAR_023397, DCAR_023400, DCAR_023456, DCAR_023460, DCAR_023683, DCAR_023738, DCAR_023790, DCAR_023814, DCAR_023881,
DCAR_023882, DCAR_023934, DCAR_023955, DCAR_024004, DCAR_024107, DCAR_024203, DCAR_024205, DCAR_024214, DCAR_024262, DCAR_024311, DCAR_024344, DCAR_024452, DCAR_024471, DCAR_024497, DCAR_024599, DCAR_024637, DCAR_024659, DCAR_024704, DCAR_024794, DCAR_024840, DCAR_024892, DCAR_024906, DCAR_024931, DCAR_024933, DCAR_025002,
DCAR_025024, DCAR_025064, DCAR_025102, DCAR_025121, DCAR_025130, DCAR_025251, DCAR_025255, DCAR_025263, DCAR_025282, DCAR_025285, DCAR_025356, DCAR_025465, DCAR_025466, DCAR_025525, DCAR_025550, DCAR_025561, DCAR_025749, DCAR_025859, DCAR_025864, DCAR_025971, DCAR_025984, DCAR_026134, DCAR_026166, DCAR_026167, DCAR_026214,
DCAR_026362, DCAR_026395, DCAR_026424, DCAR_026444, DCAR_026487, DCAR_026560, DCAR_026561, DCAR_026567, DCAR_026663, DCAR_026678, DCAR_026700, DCAR_026725, DCAR_026796, DCAR_026906, DCAR_026926, DCAR_027047, DCAR_027050, DCAR_027133, DCAR_027153, DCAR_027190, DCAR_027202, DCAR_027246, DCAR_027315, DCAR_027351, DCAR_027369,
DCAR_027386, DCAR_027412, DCAR_027461, DCAR_027482, DCAR_027526, DCAR_027564, DCAR_027662, DCAR_027663, DCAR_027696, DCAR_027712, DCAR_027763, DCAR_027798, DCAR_027818, DCAR_027834, DCAR_027846, DCAR_027856, DCAR_027980, DCAR_028000, DCAR_028119, DCAR_028162, DCAR_028163, DCAR_028178, DCAR_028179, DCAR_028203, DCAR_028247,
DCAR_028248, DCAR_028278, DCAR_028304, DCAR_028364, DCAR_028448, DCAR_028536, DCAR_028555, DCAR_028572, DCAR_028575, DCAR_028634, DCAR_028664, DCAR_028678, DCAR_028709, DCAR_028814, DCAR_028847, DCAR_028899, DCAR_028918, DCAR_029073, DCAR_029140, DCAR_029152, DCAR_029210, DCAR_029213, DCAR_029272, DCAR_029305, DCAR_029352,
DCAR_029356, DCAR_029565, DCAR_029599, DCAR_029720, DCAR_029746, DCAR_029803, DCAR_029880, DCAR_029939, DCAR_029943, DCAR_029964, DCAR_030039, DCAR_030145, DCAR_030207, DCAR_030218, DCAR_030246, DCAR_030317, DCAR_030321, DCAR_030381, DCAR_030392, DCAR_030430, DCAR_030433, DCAR_030461, DCAR_030485, DCAR_030520, DCAR_030521,
DCAR_030542, DCAR_030543, DCAR_030587, DCAR_030607, DCAR_030608, DCAR_030633, DCAR_030658, DCAR_030671, DCAR_030737, DCAR_030751, DCAR_030797, DCAR_030822, DCAR_031036, DCAR_031066, DCAR_031156, DCAR_031377, DCAR_031378, DCAR_031401, DCAR_031424, DCAR_031565, DCAR_031589, DCAR_031714, DCAR_031743, DCAR_031782, DCAR_031786,
DCAR_031953, DCAR_032012, DCAR_032360, DCAR_032395, DCAR_032458
